# Lysine biosynthesis - Candidatus Brocadia pituitae
KEGG pathway bpit00300
Organism: Candidatus Brocadia pituitae (Prokaryotes > Bacteria > Planctomycetota > Brocadia)
Projected from a reference pathway through KEGG orthologs, so not all of it need apply to this organism.
Class: Metabolism > Amino acid metabolism

## Lysine biosynthesis, DAP aminotransferase pathway, aspartate => lysine (module M00527, complete in this genome)
1. L-Aspartate => 4-Phospho-L-aspartate. ATP + L-Aspartate <=> ADP + 4-Phospho-L-aspartate (R00480, EC 2.7.2.4). Catalysed by aspartate kinase: BPIT_16280.
2. 4-Phospho-L-aspartate => L-Aspartate 4-semialdehyde. L-Aspartate 4-semialdehyde + Orthophosphate + NADP+ <=> 4-Phospho-L-aspartate + NADPH + H+ (R02291, EC 1.2.1.11). Catalysed by aspartate-semialdehyde dehydrogenase: BPIT_27630.
3. L-Aspartate 4-semialdehyde => (2S,4S)-4-Hydroxy-2,3,4,5-tetrahydrodipicolinate. L-Aspartate 4-semialdehyde + Pyruvate <=> (2S,4S)-4-Hydroxy-2,3,4,5-tetrahydrodipicolinate + H2O (R10147, EC 4.3.3.7). Catalysed by 4-hydroxy-tetrahydrodipicolinate synthase: BPIT_23780.
4. (2S,4S)-4-Hydroxy-2,3,4,5-tetrahydrodipicolinate => 2,3,4,5-Tetrahydrodipicolinate. 2,3,4,5-Tetrahydrodipicolinate + NAD+ + H2O <=> (2S,4S)-4-Hydroxy-2,3,4,5-tetrahydrodipicolinate + NADH + H+ (R04198, EC 1.17.1.8). Catalysed by 4-hydroxy-tetrahydrodipicolinate reductase: BPIT_18570. Alternatively: 2,3,4,5-Tetrahydrodipicolinate + NADP+ + H2O <=> (2S,4S)-4-Hydroxy-2,3,4,5-tetrahydrodipicolinate + NADPH + H+ (R04199, EC 1.17.1.8). Catalysed by 4-hydroxy-tetrahydrodipicolinate reductase: BPIT_18570.
5. 2,3,4,5-Tetrahydrodipicolinate <=> LL-2,6-Diaminoheptanedioate. LL-2,6-Diaminoheptanedioate + 2-Oxoglutarate <=> 2,3,4,5-Tetrahydrodipicolinate + L-Glutamate + H2O (R07613, EC 2.6.1.83). Catalysed by LL-diaminopimelate aminotransferase: BPIT_07610.
6. LL-2,6-Diaminoheptanedioate <=> meso-2,6-Diaminoheptanedioate (R02735, EC 5.1.1.7). Catalysed by diaminopimelate epimerase: BPIT_33170.
7. meso-2,6-Diaminoheptanedioate => L-Lysine. meso-2,6-Diaminoheptanedioate <=> L-Lysine + CO2 (R00451, EC 4.1.1.20). Catalysed by diaminopimelate decarboxylase: BPIT_21310.

## Lysine biosynthesis, succinyl-DAP pathway, aspartate => lysine (module M00016, partly present)
1. L-Aspartate => 4-Phospho-L-aspartate. Reaction R00480 (BPIT_16280), as in step 1 of module M00527.
2. 4-Phospho-L-aspartate => L-Aspartate 4-semialdehyde. Reaction R02291 (BPIT_27630), as in step 2 of module M00527.
3. L-Aspartate 4-semialdehyde => (2S,4S)-4-Hydroxy-2,3,4,5-tetrahydrodipicolinate. Reaction R10147 (BPIT_23780), as in step 3 of module M00527.
4. (2S,4S)-4-Hydroxy-2,3,4,5-tetrahydrodipicolinate => 2,3,4,5-Tetrahydrodipicolinate. Reaction R04198 (BPIT_18570), as in step 4 of module M00527. Alternatively: Reaction R04199 (BPIT_18570), as in step 4 of module M00527.
5. 2,3,4,5-Tetrahydrodipicolinate => N-Succinyl-2-L-amino-6-oxoheptanedioate. Reaction R04365. No gene is listed for this step.
6. N-Succinyl-2-L-amino-6-oxoheptanedioate <=> N-Succinyl-LL-2,6-diaminoheptanedioate. N-Succinyl-LL-2,6-diaminoheptanedioate + 2-Oxoglutarate <=> N-Succinyl-2-L-amino-6-oxoheptanedioate + L-Glutamate (R04475, EC 2.6.1.17). Catalysed by acetylornithine/N-succinyldiaminopimelate aminotransferase: BPIT_22170.
7. N-Succinyl-LL-2,6-diaminoheptanedioate => LL-2,6-Diaminoheptanedioate. N-Succinyl-LL-2,6-diaminoheptanedioate + H2O <=> Succinate + LL-2,6-Diaminoheptanedioate (R02734, EC 3.5.1.18). Catalysed by succinyl-diaminopimelate desuccinylase: BPIT_30670.
8. LL-2,6-Diaminoheptanedioate <=> meso-2,6-Diaminoheptanedioate. Reaction R02735 (BPIT_33170), as in step 6 of module M00527.
9. meso-2,6-Diaminoheptanedioate => L-Lysine. Reaction R00451 (BPIT_21310), as in step 7 of module M00527.

## Further reactions
* meso-2,6-Diaminoheptanedioate => UDP-N-acetylmuramoyl-L-alanyl-gamma-D-glutamyl-meso-2,6-diaminopimelate. ATP + UDP-N-acetylmuramoyl-L-alanyl-D-glutamate + meso-2,6-Diaminoheptanedioate <=> ADP + Orthophosphate + UDP-N-acetylmuramoyl-L-alanyl-gamma-D-glutamyl-meso-2,6-diaminopimelate (R02788, EC 6.3.2.13). Catalysed by UDP-N-acetylmuramoyl-L-alanyl-D-glutamate--2,6-diaminopimelate ligase: BPIT_10090.
* UDP-N-acetylmuramoyl-L-alanyl-gamma-D-glutamyl-meso-2,6-diaminopimelate => UDP-N-acetylmuramoyl-L-alanyl-D-glutamyl-6-carboxy-L-lysyl-D-alanyl-D-alanine. ATP + UDP-N-acetylmuramoyl-L-alanyl-gamma-D-glutamyl-meso-2,6-diaminopimelate + D-Alanyl-D-alanine <=> ADP + Orthophosphate + UDP-N-acetylmuramoyl-L-alanyl-D-glutamyl-6-carboxy-L-lysyl-D-alanyl-D-alanine (R04617, EC 6.3.2.10). Catalysed by UDP-N-acetylmuramoyl-tripeptide--D-alanyl-D-alanine ligase: BPIT_10100.
* L-Homoserine <=> L-Aspartate 4-semialdehyde. L-Homoserine + NAD+ <=> L-Aspartate 4-semialdehyde + NADH + H+ (R01773, EC 1.1.1.3). Catalysed by homoserine dehydrogenase: BPIT_32820.
* L-Homoserine <=> L-Aspartate 4-semialdehyde. L-Homoserine + NADP+ <=> L-Aspartate 4-semialdehyde + NADPH + H+ (R01775, EC 1.1.1.3). Catalysed by homoserine dehydrogenase: BPIT_32820.

## Modules complete in this genome
* Lysine biosynthesis, DAP aminotransferase pathway, aspartate => lysine (M00527)
